A KEGG organism pathway
Organism: Thiomicrolovo sulfuroxydans (Prokaryotes > Bacteria > Campylobacterota > Thiomicrolovo)
The steps and any description are KEGG's general ones. This genome's genes are matched to them by orthology.
Only part of this genome's gene assignments is listed here.

## Reactions
  L-Leucine <=> 4-Methyl-2-oxopentanoate. L-Leucine + 2-Oxoglutarate <=> 4-Methyl-2-oxopentanoate + L-Glutamate (R01090, EC 2.6.1.42). Catalysed by branched-chain amino acid aminotransferase: LOH54_11690.
  (S)-3-Hydroxyisobutyrate <=> (S)-Methylmalonate semialdehyde. (S)-3-Hydroxyisobutyrate + NAD+ <=> (S)-Methylmalonate semialdehyde + NADH + H+ (R05066, EC 1.1.1.31). Catalysed by 3-hydroxyisobutyrate dehydrogenase: LOH54_08335.
  L-Valine <=> 3-Methyl-2-oxobutanoic acid. L-Valine + 2-Oxoglutarate <=> 3-Methyl-2-oxobutanoic acid + L-Glutamate (R01214, EC 2.6.1.42). Catalysed by branched-chain amino acid aminotransferase: LOH54_11690.
  L-Isoleucine <=> (S)-3-Methyl-2-oxopentanoic acid. L-Isoleucine + 2-Oxoglutarate <=> (S)-3-Methyl-2-oxopentanoic acid + L-Glutamate (R02199, EC 2.6.1.42). Catalysed by branched-chain amino acid aminotransferase: LOH54_11690.

This pathway is Valine, leucine and isoleucine degradation - Thiomicrolovo sulfuroxydans.
KEGG pathway tsul00280
Class: Metabolism > Amino acid metabolism
